Chlorella Ohadii GEM (fayazsoleymani/c_ohadii_GEM): mycolate biosynthesis
Organism: Chlorella ohadii
5 reactions and 1 gene.

reaction | equation | compartment | EC | gene rule | PMID
RXN1G-1438: 6-O-cis-keto-mycolyl-trehalose-6-phosphatase;6-O-cis-keto-mycolyl-trehalose-6-phosphate phosphohydrolase | 6-O-cis-keto-mycolyl-trehalose 6-phosphate + H2O → trehalose-cis-keto-mono-mycolate + phosphate | cytoplasm | 3.1.3.12 | KAI7845968.1 | -
RXN1G-1435: 6-O-mycolyl-trehalose-6-phosphatase;6-O-mycolyl-trehalose-6-phosphate phosphohydrolase | 6-O-alpha-mycolyl-trehalose 6-phosphate + H2O → alpha, alpha'-trehalose 6-alpha-mycolate + phosphate | cytoplasm | 3.1.3.12 | KAI7845968.1 | -
RXN1G-1437: 6-O-trans-methoxy-mycolyl-trehalose-6-phosphatase;6-O-trans-methoxy-mycolyl-trehalose-6-phosphate phosphohydrolase | 6-O-trans-methoxy-mycolyl-trehalose 6-phosphate + H2O → trehalose-trans-methoxy-mono-mycolate + phosphate | cytoplasm | 3.1.3.12 | KAI7845968.1 | -
RXN1G-1439: 6-O-trans-keto-mycolyl-trehalose-6-phosphatase;6-O-trans-keto-mycolyl-trehalose-6-phosphate phosphohydrolase | 6-O-trans-keto-mycolyl-trehalose 6-phosphate + H2O → trehalose-trans-keto-mono-mycolate + phosphate | cytoplasm | 3.1.3.12 | KAI7845968.1 | -
RXN1G-1436: 6-O-cis-methoxy-mycolyl-trehalose-6-phosphate phosphohydrolase;6-O-cis-methoxy-mycolyl-trehalose-6-phosphatase | 6-O-cis-methoxy-mycolyl-trehalose 6-phosphate + H2O → trehalose-cis-methoxy-mono-mycolate + phosphate | cytoplasm | 3.1.3.12 | KAI7845968.1 | -